DTTP biosynthesis in Spiroplasma apis B31

Class: Pyrimidine metabolism. Proteins placed by automatic annotation (unreviewed entries).

Member: thymidylate synthase (EC 2.1.1.45). Genes: thyA (SAPIS_v1c07240, V5RJ44)
  dUMP + (6R)-5,10-methylene-5,6,7,8-tetrahydrofolate = 7,8-dihydrofolate + dTMP [RHEA:12104]
